Organism: Pararhodobacter marinus. Proteins placed by automatic annotation (unreviewed entries).

Sub-pathway: dimethylallyl diphosphate from (2E)-4-hydroxy-3-methylbutenyl diphosphate
Step 1 of 1: 4-hydroxy-3-methylbut-2-enyl diphosphate reductase (EC 1.17.7.4). Genes: ispH (C4N9_15560, A0A2U2C7H1)
  dimethylallyl diphosphate + 2 oxidized [2Fe-2S]-[ferredoxin] + H2O = (2E)-4-hydroxy-3-methylbut-2-enyl diphosphate + 2 reduced [2Fe-2S]-[ferredoxin] + 2 H(+) [RHEA:24825]
  isopentenyl diphosphate + 2 oxidized [2Fe-2S]-[ferredoxin] + H2O = (2E)-4-hydroxy-3-methylbut-2-enyl diphosphate + 2 reduced [2Fe-2S]-[ferredoxin] + 2 H(+) [RHEA:24488]

Sub-pathway: dimethylallyl diphosphate from isopentenyl diphosphate
Step 1 of 1: isopentenyl-diphosphate Delta-isomerase (EC 5.3.3.2). Genes: idi (C4N9_01700, A0A2U2CIN5)
  isopentenyl diphosphate = dimethylallyl diphosphate [RHEA:23284]

Pathway: dimethylallyl diphosphate biosynthesis (isoprenoid biosynthesis) in Pararhodobacter marinus.
